A KEGG organism pathway
Organism: Actinomycetospora sp. NBC_00405 (Prokaryotes > Bacteria > Actinomycetota > Actinomycetospora)
Projected from a reference pathway through KEGG orthologs, so not all of it need apply to this organism.

## Reactions
* L-Tyrosine <=> 3-(4-Hydroxyphenyl)pyruvate. L-Tyrosine + 2-Oxoglutarate <=> 3-(4-Hydroxyphenyl)pyruvate + L-Glutamate (R00734, EC 2.6.1.1, 2.6.1.9). Catalysed by aspartate aminotransferase: OG774_24480; histidinol-phosphate aminotransferase: OG774_06405, cobC (OG774_18970), hisC (OG774_19135).
* Homogentisate => 4-Maleylacetoacetate. Homogentisate + Oxygen <=> 4-Maleylacetoacetate (R02519, EC 1.13.11.5). Catalysed by homogentisate 1,2-dioxygenase: OG774_13470.
* 4-Fumarylacetoacetate => Acetoacetate + Fumarate. Acetoacetate + Fumarate <=> 4-Fumarylacetoacetate + H2O (R01364, EC 3.7.1.2). Catalysed by fumarylacetoacetase: fahA (OG774_13475).
* Tyramine => 4-Hydroxyphenylacetaldehyde. Tyramine + H2O + Oxygen <=> 4-Hydroxyphenylacetaldehyde + Ammonia + Hydrogen peroxide (R02382, EC 1.4.3.21). Catalysed by primary-amine oxidase: OG774_25085.
* 2,5-Dihydroxybenzoate => Maleylpyruvate. 2,5-Dihydroxybenzoate + Oxygen <=> Maleylpyruvate (R02656, EC 1.13.11.4). Catalysed by gentisate 1,2-dioxygenase: OG774_14280.
* Maleylpyruvate <=> 3-Fumarylpyruvate (R03868, EC 5.2.1.4). Catalysed by maleylpyruvate isomerase: OG774_03980.
* 4-Hydroxyphenylacetate => 3,4-Dihydroxyphenylacetate. 4-Hydroxyphenylacetate + Oxygen + NADH + H+ <=> 3,4-Dihydroxyphenylacetate + NAD+ + H2O (R02698, EC 1.14.14.9). Catalysed by FAD reductase [NAD(P)H]: OG774_22995.
* 2,4-Dihydroxyhept-2-enedioate => Succinate semialdehyde. Succinate semialdehyde + Pyruvate <=> 2,4-Dihydroxyhept-2-enedioate (R01647, EC 4.1.2.52). Catalysed by 4-hydroxy-2-oxoheptanedioate aldolase: OG774_14810.
* Succinate semialdehyde => Succinate. Succinate semialdehyde + NAD+ + H2O <=> Succinate + NADH + H+ (R00713, EC 1.2.1.16). Catalysed by succinate-semialdehyde dehydrogenase / glutarate-semialdehyde dehydrogenase: OG774_03355, OG774_05350.
* Succinate semialdehyde => Succinate. Succinate semialdehyde + NADP+ + H2O <=> Succinate + NADPH + H+ (R00714, EC 1.2.1.16, 1.2.1.79). Catalysed by succinate-semialdehyde dehydrogenase / glutarate-semialdehyde dehydrogenase: OG774_03355, OG774_05350.
* Dopamine => 3,4-Dihydroxyphenylacetaldehyde. Dopamine + H2O + Oxygen <=> 3,4-Dihydroxyphenylacetaldehyde + Ammonia + Hydrogen peroxide (R04300, EC 1.4.3.21). Catalysed by primary-amine oxidase: OG774_25085.
* 3-Hydroxyphenylacetate => 3,4-Dihydroxyphenylacetate. 3-Hydroxyphenylacetate + Oxygen + NADH + H+ <=> 3,4-Dihydroxyphenylacetate + NAD+ + H2O (R03299, EC 1.14.14.9). Catalysed by FAD reductase [NAD(P)H]: OG774_22995.

The pathway described above: Tyrosine metabolism - Actinomycetospora sp. NBC_00405
KEGG pathway acty00350
Class: Metabolism > Amino acid metabolism
